Myo-inositol biosynthesis in Cyclopterus lumpus

Class: Polyol metabolism. Proteins placed by automatic annotation (unreviewed entries).

Sub-pathway: myo-inositol from D-glucose 6-phosphate
Step 1 of 2: inositol-3-phosphate synthase (EC 5.5.1.4). Genes: ENSCLMG00005017301.1 (A0A8C3A2S6)
  D-glucose 6-phosphate = 1D-myo-inositol 3-phosphate [RHEA:10716]
Step 2 of 2: inositol-phosphate phosphatase (EC 3.1.3.25). Genes: LOC117749647 (A0A8C2XA10)
  a myo-inositol phosphate + H2O = myo-inositol + phosphate [RHEA:24056]
Step 2 of 2: inositol-phosphate phosphatase (EC 3.1.3.25); D-galactose 1-phosphate phosphatase (EC 3.1.3.94). Genes: LOC117749606 (A0A8C2Z2N2)
  a myo-inositol phosphate + H2O = myo-inositol + phosphate [RHEA:24056]
  alpha-D-glucose 1-phosphate + H2O = D-glucose + phosphate [RHEA:19933]
  glycerol 2-phosphate + H2O = glycerol + phosphate [RHEA:13105]
  1D-myo-inositol 4-phosphate + H2O = myo-inositol + phosphate [RHEA:30735]
  1D-myo-inositol 1-phosphate + H2O = myo-inositol + phosphate [RHEA:27670]
  adenosine 2'-phosphate + H2O = adenosine + phosphate [RHEA:37343]
  1D-myo-inositol 3-phosphate + H2O = myo-inositol + phosphate [RHEA:30739]
  1D-myo-inositol 6-phosphate + H2O = myo-inositol + phosphate [RHEA:44160]
  1D-myo-inositol 2-phosphate + H2O = myo-inositol + phosphate [RHEA:44152]
  1D-myo-inositol 5-phosphate + H2O = myo-inositol + phosphate [RHEA:44156]
  alpha-D-galactose 1-phosphate + H2O = D-galactose + phosphate [RHEA:29315]
  beta-D-fructose 1-phosphate + H2O = D-fructose + phosphate [RHEA:35603]
  scyllo-inositol 1-phosphate + H2O = scyllo-inositol + phosphate [RHEA:82131]
  D-glucose 6-phosphate + H2O = D-glucose + phosphate [RHEA:16689]
Step 2 of 2: inositol-phosphate phosphatase (EC 3.1.3.25); D-galactose 1-phosphate phosphatase (EC 3.1.3.94). Genes: ENSCLMG00005017274.1 (A0A8C3A1D6)
  a myo-inositol phosphate + H2O = myo-inositol + phosphate [RHEA:24056]
  alpha-D-glucose 1-phosphate + H2O = D-glucose + phosphate [RHEA:19933]
  adenosine 2'-phosphate + H2O = adenosine + phosphate [RHEA:37343]
  1D-myo-inositol 2-phosphate + H2O = myo-inositol + phosphate [RHEA:44152]
  1D-myo-inositol 1-phosphate + H2O = myo-inositol + phosphate [RHEA:27670]
  1D-myo-inositol 4-phosphate + H2O = myo-inositol + phosphate [RHEA:30735]
  1D-myo-inositol 6-phosphate + H2O = myo-inositol + phosphate [RHEA:44160]
  1D-myo-inositol 3-phosphate + H2O = myo-inositol + phosphate [RHEA:30739]
  alpha-D-galactose 1-phosphate + H2O = D-galactose + phosphate [RHEA:29315]
  1D-myo-inositol 5-phosphate + H2O = myo-inositol + phosphate [RHEA:44156]
  glycerol 2-phosphate + H2O = glycerol + phosphate [RHEA:13105]
  beta-D-fructose 1-phosphate + H2O = D-fructose + phosphate [RHEA:35603]
  D-glucose 6-phosphate + H2O = D-glucose + phosphate [RHEA:16689]
  scyllo-inositol 1-phosphate + H2O = scyllo-inositol + phosphate [RHEA:82131]
Step 2 of 2: inositol-phosphate phosphatase (EC 3.1.3.25); D-galactose 1-phosphate phosphatase (EC 3.1.3.94). Genes: LOC117749606 (A0A8C2X9M4)
  a myo-inositol phosphate + H2O = myo-inositol + phosphate [RHEA:24056]
  alpha-D-galactose 1-phosphate + H2O = D-galactose + phosphate [RHEA:29315]
  1D-myo-inositol 3-phosphate + H2O = myo-inositol + phosphate [RHEA:30739]
  1D-myo-inositol 2-phosphate + H2O = myo-inositol + phosphate [RHEA:44152]
  1D-myo-inositol 1-phosphate + H2O = myo-inositol + phosphate [RHEA:27670]
  1D-myo-inositol 6-phosphate + H2O = myo-inositol + phosphate [RHEA:44160]
  alpha-D-glucose 1-phosphate + H2O = D-glucose + phosphate [RHEA:19933]
  1D-myo-inositol 4-phosphate + H2O = myo-inositol + phosphate [RHEA:30735]
  adenosine 2'-phosphate + H2O = adenosine + phosphate [RHEA:37343]
  1D-myo-inositol 5-phosphate + H2O = myo-inositol + phosphate [RHEA:44156]
  glycerol 2-phosphate + H2O = glycerol + phosphate [RHEA:13105]
  D-glucose 6-phosphate + H2O = D-glucose + phosphate [RHEA:16689]
  scyllo-inositol 1-phosphate + H2O = scyllo-inositol + phosphate [RHEA:82131]
  beta-D-fructose 1-phosphate + H2O = D-fructose + phosphate [RHEA:35603]
Step 2 of 2: inositol-phosphate phosphatase (EC 3.1.3.25); D-galactose 1-phosphate phosphatase (EC 3.1.3.94). Genes: ENSCLMG00005017274.1 (A0A8C3A338)
  a myo-inositol phosphate + H2O = myo-inositol + phosphate [RHEA:24056]
  1D-myo-inositol 4-phosphate + H2O = myo-inositol + phosphate [RHEA:30735]
  alpha-D-galactose 1-phosphate + H2O = D-galactose + phosphate [RHEA:29315]
  1D-myo-inositol 6-phosphate + H2O = myo-inositol + phosphate [RHEA:44160]
  1D-myo-inositol 3-phosphate + H2O = myo-inositol + phosphate [RHEA:30739]
  1D-myo-inositol 1-phosphate + H2O = myo-inositol + phosphate [RHEA:27670]
  adenosine 2'-phosphate + H2O = adenosine + phosphate [RHEA:37343]
  alpha-D-glucose 1-phosphate + H2O = D-glucose + phosphate [RHEA:19933]
  1D-myo-inositol 2-phosphate + H2O = myo-inositol + phosphate [RHEA:44152]
  glycerol 2-phosphate + H2O = glycerol + phosphate [RHEA:13105]
  1D-myo-inositol 5-phosphate + H2O = myo-inositol + phosphate [RHEA:44156]
  D-glucose 6-phosphate + H2O = D-glucose + phosphate [RHEA:16689]
  scyllo-inositol 1-phosphate + H2O = scyllo-inositol + phosphate [RHEA:82131]
  beta-D-fructose 1-phosphate + H2O = D-fructose + phosphate [RHEA:35603]
Step 2 of 2: inositol-phosphate phosphatase (EC 3.1.3.25); D-galactose 1-phosphate phosphatase (EC 3.1.3.94). Genes: LOC117749606 (A0A8C2X988)
  a myo-inositol phosphate + H2O = myo-inositol + phosphate [RHEA:24056]
  1D-myo-inositol 2-phosphate + H2O = myo-inositol + phosphate [RHEA:44152]
  1D-myo-inositol 6-phosphate + H2O = myo-inositol + phosphate [RHEA:44160]
  alpha-D-glucose 1-phosphate + H2O = D-glucose + phosphate [RHEA:19933]
  1D-myo-inositol 1-phosphate + H2O = myo-inositol + phosphate [RHEA:27670]
  1D-myo-inositol 4-phosphate + H2O = myo-inositol + phosphate [RHEA:30735]
  glycerol 2-phosphate + H2O = glycerol + phosphate [RHEA:13105]
  adenosine 2'-phosphate + H2O = adenosine + phosphate [RHEA:37343]
  alpha-D-galactose 1-phosphate + H2O = D-galactose + phosphate [RHEA:29315]
  1D-myo-inositol 3-phosphate + H2O = myo-inositol + phosphate [RHEA:30739]
  1D-myo-inositol 5-phosphate + H2O = myo-inositol + phosphate [RHEA:44156]
  beta-D-fructose 1-phosphate + H2O = D-fructose + phosphate [RHEA:35603]
  D-glucose 6-phosphate + H2O = D-glucose + phosphate [RHEA:16689]
  scyllo-inositol 1-phosphate + H2O = scyllo-inositol + phosphate [RHEA:82131]
